One subsystem of AGORA2 Lactobacillus taiwanensis DSM 21401, a genome-scale metabolic model of Lactobacillus taiwanensis DSM 21401, version 2.01: 14 reactions and 7 genes.
Reactions are grouped by the subsystem they have in other AGORA2 strains.

- Dextrin + 5 Water → 6 D-glucose in the cytoplasm. Maltodextrin glucosidase (dextrin) (EC 3.2.1.20), encoded by FD18_RS00675.
- Maltose + hydrogenphosphate ⇌ beta D-Glucose 1-phosphate + D-glucose in the cytoplasm. Maltose phosphorylase (EC 2.4.1.8), encoded by FD18_RS00665 and FD18_RS00665.
- hydrogenphosphate + Trehalose ⇌ beta D-Glucose 1-phosphate + D-glucose in the cytoplasm. alpha,alpha-Trehalose:orthophosphate beta-D-glucosyltransferase (EC 2.4.1.64), encoded by FD18_RS00665 and FD18_RS00665.
- Water + Sucrose 6-phosphate → D-Fructose + D-Glucose 6-phosphate in the cytoplasm. beta-fructofuranosidase (EC 3.2.1.26), encoded by FD18_RS03720.
- Water + Isomaltose, Brachiose → 2 D-glucose in the cytoplasm. Isomaltose 6-alpha-D-glucanohydrolase (EC 3.2.1.10), encoded by FD18_RS00675.
- Water + Maltose 6-phosphate → D-Glucose 6-phosphate + D-glucose in the cytoplasm. maltose-6-phosphate hydrolase (EC 3.2.1.122), no gene assigned.
- Water + maltoheptaose → D-glucose + Maltohexaose in the cytoplasm. Maltodextrin glucosidase (maltoheptaose) (EC 3.2.1.1), encoded by FD18_RS00675.
- Water + Maltohexaose → D-glucose + maltopentaose in the cytoplasm. Maltodextrin glucosidase (maltohexaose) (EC 3.2.1.1), encoded by FD18_RS00675.
- Water + maltopentaose → D-glucose + Maltotetraose in the cytoplasm. Maltodextrin glucosidase (maltopentaose) (EC 3.2.1.1), encoded by FD18_RS00675.
- Water + Maltotetraose → D-glucose + maltotriose in the cytoplasm. Maltodextrin glucosidase (maltotetraose) (EC 3.2.1.1), encoded by FD18_RS00675.
- Water + maltotriose → D-glucose + Maltose in the cytoplasm. Maltodextrin Glucosidase (Maltotriose) (EC 3.2.1.20), encoded by FD18_RS00675.
- Water + Maltose → 2 D-glucose in the cytoplasm. Alpha-Glucosidase (EC 3.2.1.20), encoded by FD18_RS00675 or FD18_RS03475 or FD18_RS01230.
- Acetyl-CoA + Maltose ⇌ Acetyl-maltose + Coenzyme A in the cytoplasm. maltose O-acetyltransferase (EC 2.3.1.79), encoded by FD18_RS07110.
- Water + alpha,alpha-Trehalose 6-phosphate → D-Glucose 6-phosphate + D-glucose in the cytoplasm. trehalose-6-phosphate hydrolase (EC 3.2.1.93), encoded by FD18_RS05545.

Genes: FD18_RS00675, FD18_RS03720, FD18_RS03475, FD18_RS01230, FD18_RS07110, FD18_RS00665, FD18_RS05545

Subsystem: Starch and sucrose metabolism